EMBL GEMs Acidovorax delafieldii CCH4 A2: Glycine, serine, alanine, and threonine metabolism
Organism: Acidovorax delafieldii CCH4 A2
4 reactions and 4 genes.
The model file names no subsystems; reactions are grouped by the subsystem or pathway that their identifiers have in BiGG, VMH, KEGG or MetaCyc, so a group may be only a fragment of its pathway.

- L-2-Amino-3-oxobutanoate + CoA → Acetyl-CoA + Glycine in the cytosol. Glycine C acetyltransferase  irreversible (EC 2.3.1.37), encoded by WP_060978823.1.
- L-Homoserine + NAD+ ⇌ L-Aspartate 4-semialdehyde + H+ + NADH in the cytosol. HSDx (EC 1.1.1.3), encoded by WP_060980164.1.
- L-Allo-threonine → Acetaldehyde + Glycine in the cytosol. L-allo-Threonine Aldolase (EC 4.1.2.5), encoded by WP_060977539.1 or WP_060978960.1.
- L-Threonine → Acetaldehyde + Glycine in the cytosol. Threonine aldolase (EC 4.1.2.5), encoded by WP_060977539.1 or WP_060978960.1.